Chorismate biosynthesis in Buchnera aphidicola (Tuberolachnus salignus)

Class: Metabolic intermediate biosynthesis. Proteins placed by automatic annotation (unreviewed entries).

Sub-pathway: chorismate from D-erythrose 4-phosphate and phosphoenolpyruvate
Step 1 of 7: 3-deoxy-7-phosphoheptulonate synthase (EC 2.5.1.54). Genes: aroH (BTSPAZIEG_0084, A0A160SX61)
  D-erythrose 4-phosphate + phosphoenolpyruvate + H2O = 7-phospho-2-dehydro-3-deoxy-D-arabino-heptonate + phosphate [RHEA:14717]
Step 2 of 7: 3-dehydroquinate synthase (EC 4.2.3.4). Genes: aroB (BTSPAZIEG_0374, A0A161K2H0)
  7-phospho-2-dehydro-3-deoxy-D-arabino-heptonate = 3-dehydroquinate + phosphate [RHEA:21968]
Step 3 of 7: 3-dehydroquinate dehydratase (EC 4.2.1.10). Genes: aroQ (BTSPAZIEG_0273, A0A160SYC3)
  3-dehydroquinate = 3-dehydroshikimate + H2O [RHEA:21096]
Step 5 of 7: shikimate kinase (EC 2.7.1.71). Genes: aroK (BTSPAZIEG_0375, A0A160SYJ3)
  shikimate + ATP = 3-phosphoshikimate + ADP + H(+) [RHEA:13121]
Step 6 of 7: 3-phosphoshikimate 1-carboxyvinyltransferase (EC 2.5.1.19). Genes: aroA (BTSPAZIEG_0203, A0A160SX05)
  3-phosphoshikimate + phosphoenolpyruvate = 5-O-(1-carboxyvinyl)-3-phosphoshikimate + phosphate [RHEA:21256]
Step 7 of 7: chorismate synthase (EC 4.2.3.5). Genes: aroC (BTSPAZIEG_0065, A0A160SWQ5)
  5-O-(1-carboxyvinyl)-3-phosphoshikimate = chorismate + phosphate [RHEA:21020]
